Organism: Chenopodium quinoa
Source: MapMan bin assignment (MapMan store resource 546)

Genes assigned to this bin (6):
aur62002480-ra, aur62013810-ra, aur62023346-ra, aur62023347-ra, aur62023712-ra, aur62023713-ra

MapMan bin: Protein biosynthesis > aminoacyl-tRNA synthetase activities > aspartate-tRNA ligase
Identifier: 17.2.4
Parent bin: Protein biosynthesis > aminoacyl-tRNA synthetase activities
